One subsystem of pAo (panAsp-GEM), a genome-scale metabolic model of Aspergillus oryzae: 23 reactions and 23 genes.

1. 5-formyltetrahydrofolate cyclo-ligase, EC 6.3.3.2
   ATP + 10-formyltetrahydrofolate + 4 hydrogen → ADP + 5-methyltetrahydrofolate + phosphate  (cytoplasm)
   Genes: cluster_11381

2. GTP cyclohydrolase I, EC 3.5.4.16
   GTP + H2O → 7,8-dihydroneopterin 3'-triphosphate + formate  (cytoplasm)
   Genes: cluster_15055 or cluster_324

3. Alkaline phosphatase, EC 3.1.3.1
   7,8-dihydroneopterin 3'-triphosphate + 3 H2O → 7,8-dihydroneopterin + 3 phosphate  (cytoplasm)
   Genes: cluster_1775 or cluster_4422 or cluster_5115 or cluster_8276

4. Dihydroneopterin aldolase, EC 4.1.2.25
   7,8-dihydroneopterin → 2-amino-6-(hydroxymethyl)-7,8-dihydropteridin-4-ol + glycoaldehyde  (cytoplasm)
   Genes: cluster_9087

5. Dihydroneopterin aldolase, EC 2.7.6.3
   2-amino-6-(hydroxymethyl)-7,8-dihydropteridin-4-ol + ATP → (2-amino-4-hydroxy-7,8-dihydropteridin-6-yl)methyl trihydrogen diphosphate + AMP  (cytoplasm)
   Genes: cluster_9087

6. Dihydroneopterin aldolase, EC 2.5.1.15
   (2-amino-4-hydroxy-7,8-dihydropteridin-6-yl)methyl trihydrogen diphosphate + 4-aminobenzoate → dihydropteroate + diphosphate  (cytoplasm)
   Genes: cluster_9087

7. Folylpolyglutamate synthetase, EC 6.3.2.12
   ATP + dihydropteroate + L-glutamate → ADP + dihydrofolate + phosphate  (cytoplasm)
   Genes: cluster_10127

8. Dihydrofolate reductase, EC 1.5.1.3
   dihydrofolate + NADPH → tetrahydrofolate + NADP(+)  (cytoplasm)
   Genes: cluster_13898

9. Folylpolyglutamate synthetase, EC 6.3.2.17
   ATP + L-glutamate + tetrahydrofolate ⇌ ADP + phosphate + tetrahydrofolyl-(Glu)n  (cytoplasm)
   Genes: cluster_10127 or cluster_1501 or cluster_7716

10. Glycine hydroxymethyltransferase, EC 2.1.2.1
   L-serine + tetrahydrofolate ⇌ glycine + 5,10-methylenetetrahydrofolate + H2O  (cytoplasm)
   Genes: cluster_596

11. Methylenetetrahydrofolate dehydrogenase (NAD), EC 1.5.1.15
   5,10-methylenetetrahydrofolate + NAD(+) → 5,10-methenyltetrahydrofolate + NADH  (cytoplasm)
   Genes: cluster_12582 or cluster_13377

12. Dihydroneopterin aldolase, EC 2.5.1.15
   2-amino-6-(hydroxymethyl)-7,8-dihydropteridin-4-ol + 4-aminobenzoate → dihydropteroate + H2O  (cytoplasm)
   Genes: cluster_9087

13. Dihydrofolate reductase, EC 1.5.1.3
   dihydrofolate + NADPH → NADP(+) + tetrahydrofolate  (mitochondrion)
   Genes: cluster_9201

14. Methylenetetrahydrofolate dehydrogenase (NADP), EC 1.5.1.5
   5,10-methylenetetrahydrofolate + NADP(+) → 5,10-methenyltetrahydrofolate + NADPH  (mitochondrion)
   Genes: cluster_458

15. Methylenetetrahydrofolate dehydrogenase (NADP), EC 6.3.4.3
   ATP + formate + tetrahydrofolate → ADP + 10-formyltetrahydrofolate + phosphate  (mitochondrion)
   Genes: cluster_458

16. Methylenetetrahydrofolate dehydrogenase (NADP), EC 3.5.4.9
   10-formyltetrahydrofolate → H2O + 5,10-methenyltetrahydrofolate  (mitochondrion)
   Genes: cluster_458

17. 5-formyltetrahydrofolate cyclo-ligase, EC 6.3.3.2
   ATP + 10-formyltetrahydrofolate + 4 H(+) → ADP + 5-methyltetrahydrofolate + phosphate  (mitochondrion)
   Genes: cluster_11381

18. Methionyl-tRNA formyltransferase, EC 2.1.2.9
   10-formyltetrahydrofolate + H2O + L-methionyl-tRNA(Met) → N-formylmethionyl-tRNA(fMet) + tetrahydrofolate  (mitochondrion)
   Genes: cluster_12784 or cluster_1555

19. Glycine hydroxymethyltransferase, EC 2.1.2.1
   L-serine + tetrahydrofolate ⇌ glycine + 5,10-methylenetetrahydrofolate + H2O  (mitochondrion)
   Genes: cluster_596

20. Methylenetetrahydrofolate reductase, EC 1.5.1.20
   5,10-methylenetetrahydrofolate + NADPH → 5-methyltetrahydrofolate + NADP(+)  (mitochondrion)
   Genes: cluster_4075 or cluster_5686

21. Para-aminobenzoate synthase, EC 6.3.5.8
   chorismate + L-glutamine → 4-amino-4-deoxychorismate + L-glutamate  (cytoplasm)
   Genes: cluster_3423

22. Aminodeoxychorismate lyase, EC 4.1.3.38
   4-amino-4-deoxychorismate → 4-aminobenzoate + pyruvate  (cytoplasm)

23. Formyltetrahydrofolate deformylase, EC 3.5.1.10
   10-formyltetrahydrofolate + H2O → formate + tetrahydrofolate  (cytoplasm)
   Genes: cluster_13816

Genes: cluster_12582, cluster_13377, cluster_458, cluster_4075, cluster_5686, cluster_11381, cluster_10127, cluster_1501, cluster_7716, cluster_15055, cluster_324, cluster_1775, cluster_4422, cluster_5115, cluster_8276, cluster_9087, cluster_9201, cluster_13898, cluster_3423, cluster_13816, cluster_12784, cluster_1555, cluster_596

Subsystem: Folate biosynthesis